ABC transporters - Jeongeupia wiesaeckerbachi
KEGG pathway jwk02010
Organism: Jeongeupia wiesaeckerbachi (Prokaryotes > Bacteria > Betaproteobacteria > Jeongeupia)
The steps and any description are KEGG's general ones. This genome's genes are matched to them by orthology.
Only part of this genome's gene assignments is listed here.
Class: Environmental Information Processing > Membrane transport

The ATP-binding cassette (ABC) transporters form one of the largest known protein families, and are widespread in bacteria, archaea, and eukaryotes. They couple ATP hydrolysis to active transport of a wide variety of substrates such as ions, sugars, lipids, sterols, peptides, proteins, and drugs. The structure of a prokaryotic ABC transporter usually consists of three components; typically two integral membrane proteins each having six transmembrane segments, two peripheral proteins that bind and hydrolyze ATP, and a periplasmic (or lipoprotein) substrate-binding protein. Many of the genes for the three components form operons as in fact observed in many bacterial and archaeal genomes. On the other hand, in a typical eukaryotic ABC transporter, the membrane spanning protein and the ATP-binding protein are fused, forming a multi-domain protein with the membrane-spanning domain (MSD) and the nucleotide-binding domain (NBD).

Interactions and regulation (reference wiring, genes placed by orthology)
- Sulfate/Thiosulfate is linked to cysT (relation type not given).
- Orthophosphate is linked to the complex of pstA + pstC + pstS (relation type not given).
- Lipopolysaccharide is linked to R0382_001477 [wzm] (relation type not given).
- Alkanesulfonate is linked to R0382_002259 [ssuA] (relation type not given).
- Spermidine/Putrescine is linked to the complex of R0382_000684 [potB] + R0382_000681 [potD] (relation type not given).
- Molybdate is linked to modA (relation type not given).
- Lipopolysaccharide is linked to the complex of lptB + lptG + lptF (relation type not given).
- L-Valine/L-Leucine/L-Isoleucine is linked to the complex of livM + R0382_003201 [livK] (relation type not given).
- D-Methionine is linked to R0382_002235 [metN] (relation type not given).
- Phospholipid is linked to R0382_000757 [mlaC] (relation type not given).
- D-Glucose/D-Mannose is linked to R0382_000065 [gtsA] group (R0382_000065 [gtsA], R0382_000279 [gtsA], R0382_000587 [gtsA], R0382_001338 [gtsA]) (relation type not given).
- AI-2/D-Ribose/D-Xylose is linked to rbsB/R0382_000577 [rbsB] (relation type not given).

Genes
- livM (R0382_003596): high-affinity branched-chain amino acid ABC transporter permease LivM [K01998]
- R0382_003201: branched-chain amino acid ABC transporter substrate-binding protein [K01999]
- modA (R0382_003453): molybdate transport system substrate-binding protein [K02020]
- pstC (R0382_000170): phosphate transport system permease protein [K02037]
- pstA (R0382_000171): phosphate transport system permease protein [K02038]
- pstS (R0382_000169): phosphate transport system substrate-binding protein [K02040]
- cysT (R0382_001383): sulfate/thiosulfate transport system permease protein [K02046]
- R0382_002235: methionine ABC transporter ATP-binding protein [K02071]
- macB (R0382_000219): macrolide transport system ATP-binding/permease protein [K05685; EC 7.6.2.-]
- rbsD (R0382_002019): D-ribose pyranase [K06726; EC 5.4.99.62]
- lptB (R0382_000724): lipopolysaccharide export system ATP-binding protein [K06861; EC 7.5.2.5]
- lptF (R0382_001631): lipopolysaccharide export system permease protein [K07091]
- R0382_000757: ABC transporter substrate-binding protein [K07323]
- R0382_001477: ABC transporter permease [K09690]
- ftsX (R0382_001038): cell division transport system permease protein [K09811]
- ftsE (R0382_001039): cell division transport system ATP-binding protein [K09812]
- R0382_000577: substrate-binding domain-containing protein [K10439]
- rbsB (R0382_002016): ribose ABC transporter substrate-binding protein RbsB [K10439]
- R0382_000681: spermidine/putrescine ABC transporter substrate-binding protein [K11069]
- R0382_000684: ABC transporter permease [K11071]
- msbA (R0382_001065): lipid A export permease/ATP-binding protein MsbA [K11085; EC 7.5.2.6]
- lptG (R0382_001632): lipopolysaccharide export system permease protein [K11720]
- R0382_002518: ABC transporter permease subunit [K13894]
- R0382_002259: ABC transporter substrate-binding protein [K15553]
- R0382_000065: ABC transporter substrate-binding protein [K17315]
- R0382_000279: ABC transporter substrate-binding protein [K17315]
- R0382_000587: ABC transporter substrate-binding protein [K17315]
- R0382_001338: extracellular solute-binding protein [K17315]
